A KEGG organism pathway
Organism: Cyclobacterium marinum (Prokaryotes > Bacteria > Bacteroidota > Cyclobacterium)
Derived from the reference map by orthology, which does not show that the pathway is active here.

[Reactions]
* Chloroacetaldehyde => Chloroacetic acid. Chloroacetaldehyde + NAD+ + H2O <=> Chloroacetic acid + NADH + H+ (R05286, EC 1.2.1.3). Catalysed by aldehyde dehydrogenase (NAD+): Cycma_0478.
* Chloroacetic acid => Glycolate. Chloroacetic acid + H2O <=> Glycolate + Hydrochloric acid (R05287, EC 3.8.1.2). Catalysed by 2-haloacid dehalogenase: Cycma_1653.
* trans-3-Chloro-2-propene-1-ol => trans-3-Chloroallyl aldehyde. trans-3-Chloro-2-propene-1-ol + NAD+ <=> trans-3-Chloroallyl aldehyde + NADH + H+ (R05233, EC 1.1.1.1). Catalysed by S-(hydroxymethyl)glutathione dehydrogenase / alcohol dehydrogenase: Cycma_4111.
* trans-3-Chloroallyl aldehyde => trans-3-Chloroacrylic acid. trans-3-Chloroallyl aldehyde + H2O <=> trans-3-Chloroacrylic acid + 2 H+ (R05237, EC 1.2.1.3). Catalysed by aldehyde dehydrogenase (NAD+): Cycma_0478.
* cis-3-Chloro-2-propene-1-ol => cis-3-Chloroallyl aldehyde. cis-3-Chloro-2-propene-1-ol + NAD+ <=> cis-3-Chloroallyl aldehyde + NADH + H+ (R05234, EC 1.1.1.1). Catalysed by S-(hydroxymethyl)glutathione dehydrogenase / alcohol dehydrogenase: Cycma_4111.
* cis-3-Chloroallyl aldehyde => cis-3-Chloroacrylic acid. cis-3-Chloroallyl aldehyde + H2O <=> cis-3-Chloroacrylic acid + 2 H+ (R05238, EC 1.2.1.3). Catalysed by aldehyde dehydrogenase (NAD+): Cycma_0478.

The pathway described above: Chloroalkane and chloroalkene degradation - Cyclobacterium marinum
KEGG pathway cmr00625
Class: Metabolism > Xenobiotics biodegradation and metabolism
